Organism: Chlorella sorokiniana. Proteins placed by automatic annotation (unreviewed entries).

Sub-pathway: (R)-mevalonate from acetyl-CoA
Step 2 of 3: hydroxymethylglutaryl-CoA synthase (EC 2.3.3.10). Genes: C2E21_3208 (A0A2P6TVM8)
  acetoacetyl-CoA + acetyl-CoA + H2O = (3S)-3-hydroxy-3-methylglutaryl-CoA + CoA + H(+) [RHEA:10188]

Pathway: (R)-mevalonate biosynthesis (metabolic intermediate biosynthesis) in Chlorella sorokiniana.
